A KEGG organism pathway
Organism: Mycobacteroides abscessus subsp. massiliense CCUG 48898 = JCM 15300 (Prokaryotes > Bacteria > Actinomycetota > Mycobacteroides)
Genes are placed on KEGG's reference pathway by orthology. The organism may not use every step.

Genes:
* MMASJCM_0312: probable secreted protein [K01448; EC 3.5.1.28]
* MMASJCM_4936: N-acetylmuramoyl-L-alanine amidase [K01448; EC 3.5.1.28]
* MMASJCM_1388: serine protease [K04771; EC 3.4.21.107]
* MMASJCM_0026: peptidyl-prolyl cis-trans isomerase [K03767; EC 5.2.1.8]

Name of this pathway: Cationic antimicrobial peptide (CAMP) resistance - Mycobacteroides abscessus subsp. massiliense CCUG 48898 = JCM 15300
KEGG pathway mabl01503
Class: Human Diseases > Drug resistance: antimicrobial

Cationic antimicrobial peptides (CAMPs) play an important role in host defense against microbial infection and are key components of the innate immune response. These are found among all classes of life ranging from prokaryotes to humans. In addition to the natural peptides, thousands of synthetic variants have been produced. CAMPs weaken the integrity of the bacterial inner and outer membranes and subsequently kill bacterial cells. On the other hand, bacteria have developed a number of mechanisms against CAMPs. These resistance mechanisms include decreased affinity to CAMPs by substitution of anionic cell surface constituents with cationic molecules; biosynthesis and crosslinking of cell envelope components; external trapping mechanisms that bind or neutralize the CAMPs by direct secretion of proteins, or the release of CAMPs binding molecules from the host cell surface; membrane efflux pumps; and production of peptidases.
